Organism: Carica papaya
Source: PlantRegMap
Method: promoter motif matches that lie in conserved elements or pass the FunTFBS conservation filter

Targets with a functional binding site (FunTFBS) (259):
evm.TU.contig_29422 evm.TU.contig_29644 evm.TU.supercontig_1.184 evm.TU.supercontig_1.197 evm.TU.supercontig_1.2 evm.TU.supercontig_1.264 evm.TU.supercontig_1.355 evm.TU.supercontig_1.385 evm.TU.supercontig_1.413 evm.TU.supercontig_10.241 evm.TU.supercontig_10.268 evm.TU.supercontig_101.13 evm.TU.supercontig_101.33 evm.TU.supercontig_1018.1 evm.TU.supercontig_102.1 evm.TU.supercontig_103.97 evm.TU.supercontig_104.113 evm.TU.supercontig_104.89 evm.TU.supercontig_106.71 evm.TU.supercontig_106.86 evm.TU.supercontig_106.92 evm.TU.supercontig_107.59 evm.TU.supercontig_107.66 evm.TU.supercontig_109.31 evm.TU.supercontig_109.6
evm.TU.supercontig_11.23 evm.TU.supercontig_110.5 evm.TU.supercontig_111.39 evm.TU.supercontig_114.43 evm.TU.supercontig_117.65 evm.TU.supercontig_117.66 evm.TU.supercontig_117.71 evm.TU.supercontig_119.46 evm.TU.supercontig_119.7 evm.TU.supercontig_119.91 evm.TU.supercontig_119.97 evm.TU.supercontig_12.267 evm.TU.supercontig_12.36 evm.TU.supercontig_120.31 evm.TU.supercontig_122.15 evm.TU.supercontig_124.11 evm.TU.supercontig_124.48 evm.TU.supercontig_128.20 evm.TU.supercontig_128.50 evm.TU.supercontig_129.49 evm.TU.supercontig_13.174 evm.TU.supercontig_13.221 evm.TU.supercontig_13.285 evm.TU.supercontig_135.40 evm.TU.supercontig_135.6
evm.TU.supercontig_138.38 evm.TU.supercontig_14.156 evm.TU.supercontig_14.171 evm.TU.supercontig_14.254 evm.TU.supercontig_14.46 evm.TU.supercontig_14.74 evm.TU.supercontig_142.54 evm.TU.supercontig_142.56 evm.TU.supercontig_1450.1 evm.TU.supercontig_1461.3 evm.TU.supercontig_151.7 evm.TU.supercontig_152.43 evm.TU.supercontig_157.16 evm.TU.supercontig_157.25 evm.TU.supercontig_157.44 evm.TU.supercontig_16.23 evm.TU.supercontig_16.3 evm.TU.supercontig_162.5 evm.TU.supercontig_163.22 evm.TU.supercontig_164.2 evm.TU.supercontig_166.15 evm.TU.supercontig_1686.1 evm.TU.supercontig_17.210 evm.TU.supercontig_170.21 evm.TU.supercontig_170.22
evm.TU.supercontig_1718.3 evm.TU.supercontig_179.46 evm.TU.supercontig_179.52 evm.TU.supercontig_179.53 evm.TU.supercontig_18.117 evm.TU.supercontig_18.118 evm.TU.supercontig_18.119 evm.TU.supercontig_18.157 evm.TU.supercontig_18.179 evm.TU.supercontig_18.65 evm.TU.supercontig_180.27 evm.TU.supercontig_19.116 evm.TU.supercontig_19.185 evm.TU.supercontig_19.202 evm.TU.supercontig_197.17 evm.TU.supercontig_198.4 evm.TU.supercontig_2.184 evm.TU.supercontig_2.298 evm.TU.supercontig_2.370 evm.TU.supercontig_2.376 evm.TU.supercontig_20.128 evm.TU.supercontig_20.203 evm.TU.supercontig_20.92 evm.TU.supercontig_209.41 evm.TU.supercontig_21.171
evm.TU.supercontig_21.44 evm.TU.supercontig_21.64 evm.TU.supercontig_211.27 evm.TU.supercontig_211.6 evm.TU.supercontig_2124.1 evm.TU.supercontig_215.8 evm.TU.supercontig_22.24 evm.TU.supercontig_22.54 evm.TU.supercontig_224.4 evm.TU.supercontig_228.19 evm.TU.supercontig_23.66 evm.TU.supercontig_23.80 evm.TU.supercontig_23.97 evm.TU.supercontig_23.98 evm.TU.supercontig_23.99 evm.TU.supercontig_24.36 evm.TU.supercontig_25.137 evm.TU.supercontig_25.38 evm.TU.supercontig_252.17 evm.TU.supercontig_26.142 evm.TU.supercontig_26.150 evm.TU.supercontig_26.190 evm.TU.supercontig_26.204 evm.TU.supercontig_26.208 evm.TU.supercontig_26.313
evm.TU.supercontig_260.1 evm.TU.supercontig_277.7 evm.TU.supercontig_28.13 evm.TU.supercontig_28.25 evm.TU.supercontig_28.83 evm.TU.supercontig_285.4 evm.TU.supercontig_29.29 evm.TU.supercontig_29.60 evm.TU.supercontig_29.77 evm.TU.supercontig_3.2 evm.TU.supercontig_3.229 evm.TU.supercontig_3.238 evm.TU.supercontig_3.350 evm.TU.supercontig_3.406 evm.TU.supercontig_3.484 evm.TU.supercontig_314.3 evm.TU.supercontig_32.156 evm.TU.supercontig_33.59 evm.TU.supercontig_337.3 evm.TU.supercontig_34.155 evm.TU.supercontig_34.198 evm.TU.supercontig_365.4 evm.TU.supercontig_37.120 evm.TU.supercontig_37.29 evm.TU.supercontig_370.1
evm.TU.supercontig_375.5 evm.TU.supercontig_39.7 evm.TU.supercontig_39.74 evm.TU.supercontig_39.95 evm.TU.supercontig_40.18 evm.TU.supercontig_41.71 evm.TU.supercontig_42.187 evm.TU.supercontig_42.47 evm.TU.supercontig_43.37 evm.TU.supercontig_43.40 evm.TU.supercontig_435.3 evm.TU.supercontig_44.11 evm.TU.supercontig_44.29 evm.TU.supercontig_45.27 evm.TU.supercontig_46.188 evm.TU.supercontig_46.35 evm.TU.supercontig_47.62 evm.TU.supercontig_48.35 evm.TU.supercontig_488.2 evm.TU.supercontig_49.87 evm.TU.supercontig_5.108 evm.TU.supercontig_5.176 evm.TU.supercontig_5.2 evm.TU.supercontig_5.220 evm.TU.supercontig_5.274
evm.TU.supercontig_5.42 evm.TU.supercontig_51.134 evm.TU.supercontig_52.160 evm.TU.supercontig_52.53 evm.TU.supercontig_52.64 evm.TU.supercontig_52.68 evm.TU.supercontig_52.86 evm.TU.supercontig_53.148 evm.TU.supercontig_530.3 evm.TU.supercontig_55.106 evm.TU.supercontig_55.107 evm.TU.supercontig_55.111 evm.TU.supercontig_55.158 evm.TU.supercontig_55.167 evm.TU.supercontig_55.173 evm.TU.supercontig_55.42 evm.TU.supercontig_55.43 evm.TU.supercontig_58.51 evm.TU.supercontig_59.50 evm.TU.supercontig_59.66 evm.TU.supercontig_6.11 evm.TU.supercontig_6.120 evm.TU.supercontig_6.313 evm.TU.supercontig_6.339 evm.TU.supercontig_60.98
evm.TU.supercontig_62.152 evm.TU.supercontig_62.63 evm.TU.supercontig_62.91 evm.TU.supercontig_63.49 evm.TU.supercontig_64.153 evm.TU.supercontig_64.154 evm.TU.supercontig_65.107 evm.TU.supercontig_65.156 evm.TU.supercontig_65.51 evm.TU.supercontig_652.4 evm.TU.supercontig_66.52 evm.TU.supercontig_66.99 evm.TU.supercontig_7.132 evm.TU.supercontig_7.72 evm.TU.supercontig_71.68 evm.TU.supercontig_73.77 evm.TU.supercontig_74.90 evm.TU.supercontig_75.12 evm.TU.supercontig_75.60 evm.TU.supercontig_755.2 evm.TU.supercontig_78.58 evm.TU.supercontig_78.83 evm.TU.supercontig_79.53 evm.TU.supercontig_8.112 evm.TU.supercontig_8.118
evm.TU.supercontig_8.170 evm.TU.supercontig_8.195 evm.TU.supercontig_8.215 evm.TU.supercontig_8.299 evm.TU.supercontig_80.110 evm.TU.supercontig_80.76 evm.TU.supercontig_808.3 evm.TU.supercontig_81.163 evm.TU.supercontig_82.4 evm.TU.supercontig_82.5 evm.TU.supercontig_85.102 evm.TU.supercontig_85.115 evm.TU.supercontig_85.133 evm.TU.supercontig_878.1 evm.TU.supercontig_9.100 evm.TU.supercontig_9.104 evm.TU.supercontig_9.124 evm.TU.supercontig_9.152 evm.TU.supercontig_9.210 evm.TU.supercontig_9.241 evm.TU.supercontig_9.253 evm.TU.supercontig_91.28 evm.TU.supercontig_91.32 evm.TU.supercontig_91.33 evm.TU.supercontig_92.95
evm.TU.supercontig_929.4 evm.TU.supercontig_95.78 evm.TU.supercontig_97.35 gevm.TU.contig_24654.1 gevm.TU.contig_24748.6 gevm.TU.contig_26718.1 gevm.TU.contig_26951.4 gevm.TU.contig_27553.2 gevm.TU.contig_27935.3

Targets with a motif in a conserved element (752):
evm.TU.supercontig_11.69, evm.TU.supercontig_5.72, evm.TU.supercontig_45.60, evm.TU.supercontig_1.205, evm.TU.supercontig_19.197, evm.TU.supercontig_106.100, evm.TU.supercontig_59.7, evm.TU.supercontig_180.2, evm.TU.supercontig_37.15, evm.TU.supercontig_29.109, evm.TU.supercontig_14.63, evm.TU.supercontig_8.14, evm.TU.supercontig_3.248, evm.TU.supercontig_83.62, evm.TU.supercontig_0.123, evm.TU.supercontig_55.115, evm.TU.supercontig_116.82, evm.TU.supercontig_2485.2, evm.TU.supercontig_96.35, evm.TU.supercontig_37.39, evm.TU.supercontig_5.113, evm.TU.supercontig_5.173, evm.TU.supercontig_8.143, evm.TU.supercontig_21.150, evm.TU.supercontig_34.222,
evm.TU.supercontig_57.71, evm.TU.supercontig_30.43, evm.TU.supercontig_4.44, evm.TU.supercontig_127.38, evm.TU.supercontig_489.4, evm.TU.supercontig_6.94, evm.TU.supercontig_77.7, evm.TU.supercontig_18.34, evm.TU.supercontig_81.112, evm.TU.supercontig_36.53, evm.TU.supercontig_333.1, evm.TU.supercontig_12.151, evm.TU.supercontig_1059.4, evm.TU.supercontig_29.81, evm.TU.supercontig_285.5, evm.TU.supercontig_139.63, evm.TU.supercontig_25.75, evm.TU.supercontig_26.200, evm.TU.supercontig_92.120, evm.TU.supercontig_20.41, evm.TU.supercontig_92.93, evm.TU.supercontig_167.9, evm.TU.supercontig_16.32, evm.TU.supercontig_0.67, evm.TU.supercontig_52.102,
evm.TU.supercontig_61.39, evm.TU.supercontig_62.76, evm.TU.supercontig_7.197, evm.TU.supercontig_2.248, evm.TU.contig_29749, evm.TU.supercontig_6.74, evm.TU.supercontig_18.63, evm.TU.supercontig_12.73, evm.TU.supercontig_1598.1, evm.TU.supercontig_132.38, evm.TU.supercontig_92.54, evm.TU.supercontig_1111.3, evm.TU.supercontig_130.41, evm.TU.supercontig_28.111, evm.TU.supercontig_70.98, evm.TU.supercontig_56.51, evm.TU.supercontig_150.19, evm.TU.supercontig_6.224, evm.TU.supercontig_84.114, evm.TU.supercontig_369.1, evm.TU.supercontig_1337.1, evm.TU.supercontig_327.4, evm.TU.supercontig_26.27, evm.TU.supercontig_51.81, evm.TU.supercontig_84.89,
evm.TU.supercontig_107.57, evm.TU.supercontig_49.105, evm.TU.supercontig_65.100, evm.TU.supercontig_3.130, evm.TU.supercontig_86.75, evm.TU.supercontig_103.100, evm.TU.supercontig_142.52, evm.TU.supercontig_84.4, evm.TU.supercontig_106.24, evm.TU.supercontig_131.82, evm.TU.supercontig_96.47, evm.TU.supercontig_25.22, evm.TU.supercontig_52.73, evm.TU.supercontig_69.9, evm.TU.supercontig_140.41, evm.TU.supercontig_60.76, evm.TU.supercontig_35.36, evm.TU.supercontig_90.16, evm.TU.supercontig_79.25, evm.TU.supercontig_12.247, gevm.TU.contig_26337.3, evm.TU.supercontig_11.84, evm.TU.supercontig_3.10, evm.TU.supercontig_124.50, evm.TU.supercontig_95.76,
evm.TU.supercontig_13.107, evm.TU.supercontig_47.67, evm.TU.supercontig_263.11, evm.TU.supercontig_1652.3, evm.TU.supercontig_103.55, evm.TU.supercontig_1960.1, evm.TU.supercontig_75.123, evm.TU.supercontig_9.198, evm.TU.supercontig_119.54, evm.TU.supercontig_59.128, evm.TU.supercontig_81.49, evm.TU.supercontig_29.50, evm.TU.supercontig_3.359, evm.TU.supercontig_48.177, evm.TU.supercontig_5.87, evm.TU.supercontig_21.229, evm.TU.supercontig_8.268, evm.TU.supercontig_48.135, evm.TU.supercontig_66.2, evm.TU.supercontig_2.337, evm.TU.supercontig_1.222, evm.TU.supercontig_3.515, evm.TU.supercontig_91.29, evm.TU.supercontig_3.487, evm.TU.supercontig_34.215,
evm.TU.supercontig_28.163, evm.TU.supercontig_3.195, evm.TU.supercontig_42.50, evm.TU.supercontig_36.77, evm.TU.supercontig_19.60, evm.TU.supercontig_157.35, evm.TU.supercontig_44.10, evm.TU.supercontig_51.160, evm.TU.supercontig_55.125, evm.TU.supercontig_21.224, evm.TU.supercontig_6.169, evm.TU.supercontig_42.161, evm.TU.supercontig_1467.3, evm.TU.supercontig_19.173, evm.TU.supercontig_146.28, evm.TU.supercontig_386.5, evm.TU.supercontig_31.86, evm.TU.supercontig_33.85, evm.TU.supercontig_21.97, evm.TU.supercontig_277.1, evm.TU.supercontig_144.5, evm.TU.supercontig_197.14, evm.TU.supercontig_5.358, evm.TU.supercontig_1.126, evm.TU.supercontig_277.10,
evm.TU.supercontig_84.105, evm.TU.supercontig_48.114, evm.TU.supercontig_2.295, evm.TU.supercontig_8.125, evm.TU.supercontig_75.117, evm.TU.supercontig_18.16, evm.TU.supercontig_86.21, evm.TU.supercontig_15.91, evm.TU.supercontig_11.127, evm.TU.supercontig_19.269, evm.TU.supercontig_84.26, evm.TU.supercontig_21.230, evm.TU.supercontig_438.5, evm.TU.supercontig_83.1, evm.TU.supercontig_856.3, evm.TU.supercontig_14.32, evm.TU.supercontig_190.9, evm.TU.supercontig_208.1, evm.TU.supercontig_18.154, evm.TU.supercontig_7.63, evm.TU.supercontig_48.46, evm.TU.supercontig_64.67, evm.TU.contig_27319, evm.TU.supercontig_18.56, evm.TU.supercontig_483.1,
evm.TU.supercontig_128.25, evm.TU.supercontig_195.12, evm.TU.supercontig_18.78, evm.TU.supercontig_12.37, evm.TU.supercontig_55.174, evm.TU.supercontig_75.112, evm.TU.supercontig_113.8, evm.TU.supercontig_221.18, evm.TU.supercontig_6.239, evm.TU.supercontig_846.2, evm.TU.supercontig_4.183, evm.TU.supercontig_27.157, evm.TU.supercontig_65.14, evm.TU.supercontig_3.120, evm.TU.contig_29865, evm.TU.supercontig_106.31, evm.TU.supercontig_16.88, evm.TU.supercontig_42.182, evm.TU.supercontig_119.66, evm.TU.supercontig_53.142, evm.TU.supercontig_138.13, evm.TU.supercontig_117.67, evm.TU.supercontig_208.5, evm.TU.supercontig_13.3, evm.TU.supercontig_42.140,
evm.TU.supercontig_490.1, evm.TU.supercontig_47.66, evm.TU.supercontig_209.20, evm.TU.supercontig_141.16, evm.TU.supercontig_217.8, evm.TU.supercontig_27.205, evm.TU.supercontig_12.238, evm.TU.supercontig_92.38, evm.TU.supercontig_84.20, evm.TU.supercontig_32.9, evm.TU.supercontig_2092.1, evm.TU.supercontig_17.119, evm.TU.supercontig_179.40, evm.TU.supercontig_16.197, evm.TU.supercontig_64.43, evm.TU.supercontig_45.31, evm.TU.supercontig_106.84, evm.TU.supercontig_26.33, evm.TU.supercontig_173.45, evm.TU.supercontig_1213.3, evm.TU.supercontig_23.109, evm.TU.supercontig_184.33, evm.TU.supercontig_77.61, evm.TU.supercontig_3.173, evm.TU.supercontig_165.10,
evm.TU.supercontig_36.107, evm.TU.supercontig_115.68, evm.TU.supercontig_53.138, evm.TU.supercontig_212.3, evm.TU.supercontig_5.234, evm.TU.supercontig_67.48, evm.TU.supercontig_49.5, evm.TU.supercontig_16.60, evm.TU.supercontig_55.7, evm.TU.supercontig_43.138, evm.TU.supercontig_75.73, evm.TU.supercontig_129.72, evm.TU.supercontig_33.18, evm.TU.supercontig_14.10, evm.TU.supercontig_211.21, evm.TU.supercontig_24.71, evm.TU.supercontig_3.106, evm.TU.supercontig_101.29, evm.TU.supercontig_109.32, evm.TU.supercontig_46.62, evm.TU.supercontig_37.116, evm.TU.supercontig_78.23, evm.TU.supercontig_28.133, evm.TU.supercontig_624.1, evm.TU.supercontig_110.6,
evm.TU.supercontig_53.82, evm.TU.supercontig_2.198, evm.TU.supercontig_258.7, gevm.TU.contig_24415.10, evm.TU.supercontig_96.62, evm.TU.supercontig_18.125, evm.TU.supercontig_90.28, evm.TU.supercontig_72.53, evm.TU.supercontig_9.344, evm.TU.supercontig_131.32, evm.TU.supercontig_1066.1, evm.TU.supercontig_622.2, evm.TU.supercontig_1718.2, evm.TU.supercontig_4.32, evm.TU.supercontig_9.123, evm.TU.supercontig_217.19, evm.TU.supercontig_2.320, evm.TU.supercontig_12.1, evm.TU.supercontig_2.30, evm.TU.supercontig_62.35, evm.TU.supercontig_108.37, evm.TU.supercontig_249.16, evm.TU.supercontig_1.347, evm.TU.supercontig_2144.1, evm.TU.supercontig_51.18,
evm.TU.supercontig_64.150, evm.TU.supercontig_58.47, evm.TU.supercontig_450.5, evm.TU.supercontig_14.98, evm.TU.supercontig_108.14, evm.TU.supercontig_36.170, evm.TU.supercontig_6.272, evm.TU.supercontig_87.109, evm.TU.supercontig_122.44, evm.TU.supercontig_21.147, evm.TU.supercontig_34.113, evm.TU.supercontig_139.8, evm.TU.supercontig_73.89, evm.TU.supercontig_118.6, evm.TU.supercontig_3.211, evm.TU.supercontig_53.66, evm.TU.supercontig_43.21, evm.TU.supercontig_94.44, evm.TU.supercontig_116.67, evm.TU.supercontig_6.225, evm.TU.supercontig_617.2, evm.TU.supercontig_6.4, evm.TU.supercontig_166.10, evm.TU.supercontig_29.146, evm.TU.supercontig_73.30,
evm.TU.supercontig_18.176, evm.TU.supercontig_6.301, evm.TU.supercontig_173.40, evm.TU.supercontig_128.14, evm.TU.supercontig_99.54, evm.TU.supercontig_848.1, evm.TU.supercontig_147.28, evm.TU.supercontig_23.164, evm.TU.supercontig_3.150, evm.TU.supercontig_81.146, evm.TU.supercontig_53.130, evm.TU.supercontig_50.86, evm.TU.supercontig_5.313, evm.TU.supercontig_103.73, evm.TU.supercontig_83.75, evm.TU.supercontig_109.41, evm.TU.supercontig_195.5, evm.TU.supercontig_151.55, evm.TU.supercontig_3.342, evm.TU.supercontig_369.2, evm.TU.supercontig_12.276, gevm.TU.contig_28082.3, evm.TU.supercontig_20.5, evm.TU.supercontig_85.4, evm.TU.supercontig_213.11,
evm.TU.supercontig_103.70, evm.TU.supercontig_146.20, evm.TU.supercontig_3.430, evm.TU.supercontig_5.38, evm.TU.supercontig_140.14, evm.TU.supercontig_8.189, evm.TU.supercontig_468.2, evm.TU.supercontig_12.28, evm.TU.supercontig_437.2, evm.TU.supercontig_8.103, evm.TU.supercontig_124.22, evm.TU.supercontig_135.16, evm.TU.supercontig_3.358, evm.TU.supercontig_1312.2, evm.TU.supercontig_92.113, evm.TU.supercontig_106.30, evm.TU.supercontig_1.180, evm.TU.supercontig_1.111, evm.TU.supercontig_26.7, evm.TU.supercontig_1017.3, evm.TU.supercontig_18.64, evm.TU.supercontig_8.140, evm.TU.supercontig_80.38, evm.TU.supercontig_3.349, evm.TU.supercontig_2.84,
evm.TU.supercontig_12.155, evm.TU.supercontig_19.284, evm.TU.supercontig_65.41, evm.TU.supercontig_122.11, evm.TU.supercontig_64.55, evm.TU.supercontig_151.27, evm.TU.supercontig_1346.2, evm.TU.supercontig_23.79, evm.TU.supercontig_6.197, evm.TU.supercontig_42.121, evm.TU.supercontig_900.4, evm.TU.supercontig_173.6, evm.TU.supercontig_1.52, evm.TU.supercontig_26.179, evm.TU.supercontig_175.15, evm.TU.supercontig_46.177, evm.TU.supercontig_43.68, evm.TU.supercontig_180.31, evm.TU.supercontig_21.239, evm.TU.supercontig_9.148, evm.TU.supercontig_103.46, evm.TU.supercontig_150.53, evm.TU.supercontig_8.134, evm.TU.supercontig_5.169, evm.TU.supercontig_12.263,
evm.TU.supercontig_84.31, evm.TU.supercontig_5.238, evm.TU.supercontig_6.276, evm.TU.supercontig_603.4, evm.TU.supercontig_13.125, evm.TU.supercontig_20.169, evm.TU.supercontig_8.204, evm.TU.supercontig_1420.1, evm.TU.supercontig_27.1, evm.TU.supercontig_85.12, evm.TU.supercontig_17.192, evm.TU.supercontig_6.321, evm.TU.supercontig_33.126, evm.TU.supercontig_82.8, evm.TU.supercontig_178.9, evm.TU.supercontig_39.53, evm.TU.supercontig_55.88, evm.TU.supercontig_85.54, evm.TU.supercontig_4.181, evm.TU.supercontig_2.374, evm.TU.supercontig_20.17, evm.TU.supercontig_116.13, evm.TU.supercontig_1507.1, evm.TU.supercontig_343.2, evm.TU.supercontig_19.178,
evm.TU.supercontig_37.134, evm.TU.supercontig_5.99, evm.TU.supercontig_141.15, evm.TU.supercontig_3.300, evm.TU.supercontig_97.89, evm.TU.supercontig_7.125, evm.TU.supercontig_347.1, evm.TU.supercontig_19.65, evm.TU.supercontig_2304.1, evm.TU.supercontig_376.5, evm.TU.supercontig_5.194, evm.TU.supercontig_130.9, evm.TU.supercontig_3.184, evm.TU.supercontig_22.25, evm.TU.supercontig_5.123, evm.TU.supercontig_55.9, evm.TU.supercontig_21.226, evm.TU.supercontig_115.60, evm.TU.supercontig_37.199, evm.TU.supercontig_131.86, evm.TU.supercontig_59.6, evm.TU.supercontig_21.192, evm.TU.supercontig_112.28, evm.TU.supercontig_62.37, evm.TU.supercontig_3.203,
evm.TU.supercontig_276.5, evm.TU.supercontig_9.49, evm.TU.supercontig_142.28, evm.TU.supercontig_427.3, evm.TU.supercontig_1.408, evm.TU.supercontig_27.10, evm.TU.supercontig_108.3, evm.TU.supercontig_5.285, evm.TU.supercontig_53.160, evm.TU.supercontig_3.77, evm.TU.supercontig_26.49, evm.TU.supercontig_2.360, evm.TU.supercontig_32.109, evm.TU.supercontig_85.45, evm.TU.supercontig_9.103, evm.TU.supercontig_9.345, evm.TU.supercontig_175.29, evm.TU.supercontig_14.204, evm.TU.supercontig_523.4, evm.TU.supercontig_87.106, evm.TU.supercontig_622.1, evm.TU.supercontig_283.7, evm.TU.supercontig_19.136, evm.TU.supercontig_60.30, evm.TU.supercontig_36.133,
evm.TU.supercontig_53.166, evm.TU.supercontig_49.113, evm.TU.supercontig_7.74, evm.TU.supercontig_13.290, evm.TU.supercontig_280.2, evm.TU.supercontig_38.29, evm.TU.supercontig_6.348, evm.TU.supercontig_180.30, evm.TU.supercontig_164.4, evm.TU.supercontig_34.17, evm.TU.supercontig_13.237, evm.TU.supercontig_200.25, evm.TU.supercontig_20.68, evm.TU.supercontig_18.164, evm.TU.supercontig_117.50, evm.TU.supercontig_65.70, evm.TU.supercontig_8.303, evm.TU.supercontig_28.38, evm.TU.supercontig_28.102, evm.TU.supercontig_94.12, evm.TU.supercontig_139.17, evm.TU.supercontig_85.3, evm.TU.supercontig_807.3, evm.TU.supercontig_9.165, evm.TU.supercontig_1.63,
evm.TU.supercontig_160.2, gevm.TU.contig_28186.3, evm.TU.supercontig_56.41, evm.TU.supercontig_5.239, evm.TU.supercontig_18.245, evm.TU.supercontig_62.15, evm.TU.supercontig_5.132, evm.TU.supercontig_6.421, evm.TU.supercontig_51.139, evm.TU.supercontig_35.59, evm.TU.supercontig_135.36, evm.TU.supercontig_85.100, evm.TU.supercontig_136.31, evm.TU.supercontig_25.89, evm.TU.supercontig_5.284, evm.TU.supercontig_130.1, evm.TU.supercontig_92.90, evm.TU.supercontig_78.34, evm.TU.supercontig_1142.1, evm.TU.supercontig_12.270, evm.TU.supercontig_66.72, evm.TU.supercontig_2.345, evm.TU.supercontig_122.3, evm.TU.supercontig_169.16, evm.TU.supercontig_95.53,
evm.TU.supercontig_80.117, evm.TU.supercontig_197.11, evm.TU.supercontig_1455.1, evm.TU.supercontig_198.40, evm.TU.supercontig_11.21, evm.TU.supercontig_5.101, evm.TU.supercontig_403.2, evm.TU.supercontig_582.2, evm.TU.supercontig_43.59, evm.TU.supercontig_64.112, evm.TU.supercontig_163.20, evm.TU.supercontig_6.145, evm.TU.supercontig_1.279, evm.TU.supercontig_28.20, evm.TU.supercontig_97.99, evm.TU.supercontig_19.264, evm.TU.supercontig_85.130, evm.TU.supercontig_85.16, evm.TU.supercontig_10.119, evm.TU.supercontig_179.42, evm.TU.supercontig_19.182, evm.TU.supercontig_142.11, evm.TU.supercontig_40.99, evm.TU.supercontig_3.15, evm.TU.supercontig_209.1,
evm.TU.supercontig_15.140, evm.TU.supercontig_15.4, evm.TU.supercontig_989.2, evm.TU.supercontig_46.5, evm.TU.supercontig_45.61, evm.TU.supercontig_2.355, evm.TU.supercontig_519.4, evm.TU.supercontig_107.100, evm.TU.supercontig_114.11, evm.TU.supercontig_195.8, evm.TU.supercontig_152.45, evm.TU.supercontig_8.184, evm.TU.supercontig_2.168, evm.TU.supercontig_8.290, evm.TU.supercontig_50.30, evm.TU.supercontig_197.16, evm.TU.supercontig_37.143, evm.TU.supercontig_85.34, evm.TU.supercontig_25.117, evm.TU.supercontig_65.53, evm.TU.supercontig_29.89, evm.TU.supercontig_54.12, evm.TU.supercontig_216.6, evm.TU.supercontig_34.31, evm.TU.supercontig_5.28,
evm.TU.supercontig_19.124, evm.TU.supercontig_94.53, evm.TU.supercontig_166.27, evm.TU.supercontig_116.27, evm.TU.supercontig_72.39, evm.TU.supercontig_48.210, evm.TU.supercontig_19.261, evm.TU.supercontig_1227.1, evm.TU.supercontig_94.24, evm.TU.supercontig_95.64, evm.TU.supercontig_69.75, evm.TU.supercontig_52.149, evm.TU.supercontig_3.153, evm.TU.supercontig_418.3, evm.TU.supercontig_18.165, evm.TU.supercontig_52.83, evm.TU.supercontig_155.25, evm.TU.supercontig_1.26, evm.TU.supercontig_25.41, evm.TU.supercontig_146.30, evm.TU.supercontig_25.176, evm.TU.supercontig_6.183, evm.TU.supercontig_9.342, evm.TU.supercontig_184.28, evm.TU.supercontig_59.101,
evm.TU.supercontig_2.393, evm.TU.supercontig_170.49, evm.TU.supercontig_169.42, evm.TU.supercontig_1160.1, evm.TU.supercontig_6.430, evm.TU.supercontig_55.119, evm.TU.supercontig_46.96, evm.TU.supercontig_15.58, evm.TU.supercontig_954.1, evm.TU.supercontig_74.69, evm.TU.supercontig_136.48, evm.TU.supercontig_1.311, evm.TU.supercontig_5.12, evm.TU.supercontig_302.2, evm.TU.supercontig_17.182, evm.TU.supercontig_19.29, evm.TU.supercontig_65.19, evm.TU.supercontig_20.116, evm.TU.supercontig_2611.1, evm.TU.supercontig_48.43, evm.TU.supercontig_52.127, evm.TU.supercontig_87.77, evm.TU.supercontig_210.1, evm.TU.supercontig_3.456, evm.TU.supercontig_1079.2,
evm.TU.supercontig_1915.1, evm.TU.supercontig_64.21, evm.TU.supercontig_122.4, evm.TU.supercontig_137.10, evm.TU.supercontig_440.1, evm.TU.supercontig_527.4, evm.TU.supercontig_216.4, evm.TU.supercontig_132.23, evm.TU.supercontig_3.110, evm.TU.supercontig_163.23, evm.TU.supercontig_2253.1, evm.TU.supercontig_127.2, evm.TU.supercontig_2.79, evm.TU.supercontig_19.213, evm.TU.supercontig_173.17, evm.TU.supercontig_127.42, evm.TU.supercontig_67.54, evm.TU.supercontig_1515.2, evm.TU.supercontig_106.69, evm.TU.supercontig_114.51, evm.TU.supercontig_16.61, evm.TU.supercontig_81.156, evm.TU.supercontig_317.6, evm.TU.supercontig_11.174, evm.TU.supercontig_51.50,
evm.TU.supercontig_483.2, evm.TU.supercontig_34.178, evm.TU.supercontig_44.87, evm.TU.supercontig_51.138, evm.TU.supercontig_73.34, evm.TU.supercontig_200.24, evm.TU.supercontig_557.4, evm.TU.supercontig_69.76, evm.TU.supercontig_40.4, evm.TU.supercontig_112.44, evm.TU.supercontig_77.8, evm.TU.supercontig_442.1, evm.TU.supercontig_9.31, evm.TU.supercontig_1617.1, evm.TU.supercontig_14.85, evm.TU.supercontig_13.69, evm.TU.supercontig_2.154, evm.TU.supercontig_70.111, evm.TU.supercontig_78.89, evm.TU.supercontig_125.14, evm.TU.supercontig_13.114, evm.TU.supercontig_8.137, evm.TU.supercontig_9.231, evm.TU.supercontig_37.169, evm.TU.supercontig_78.4,
evm.TU.supercontig_112.52, evm.TU.supercontig_56.81, evm.TU.supercontig_50.43, evm.TU.supercontig_6.391, evm.TU.supercontig_263.12, evm.TU.supercontig_36.17, evm.TU.supercontig_586.1, evm.TU.supercontig_44.61, evm.TU.supercontig_3.351, evm.TU.supercontig_37.90, evm.TU.supercontig_34.35, evm.TU.supercontig_26.304, evm.TU.supercontig_28.45, evm.TU.supercontig_129.10, evm.TU.supercontig_64.4, evm.TU.supercontig_127.19, evm.TU.supercontig_78.3, evm.TU.supercontig_59.70, evm.TU.supercontig_123.19, evm.TU.supercontig_7.134, evm.TU.supercontig_50.58, evm.TU.supercontig_621.4, evm.TU.supercontig_18.149, evm.TU.supercontig_145.14, evm.TU.supercontig_76.22,
evm.TU.supercontig_46.102, evm.TU.supercontig_44.49, evm.TU.supercontig_104.59, evm.TU.supercontig_7.155, evm.TU.supercontig_8.150, evm.TU.supercontig_30.136, evm.TU.supercontig_106.87, evm.TU.supercontig_11.144, evm.TU.supercontig_170.51, evm.TU.supercontig_170.29, evm.TU.supercontig_904.5, evm.TU.supercontig_65.66, evm.TU.supercontig_8.82, evm.TU.supercontig_36.76, evm.TU.supercontig_190.8, evm.TU.supercontig_137.31, evm.TU.supercontig_142.53, evm.TU.supercontig_13.298, evm.TU.supercontig_92.68, evm.TU.supercontig_9.375, evm.TU.supercontig_99.52, evm.TU.supercontig_139.80, evm.TU.supercontig_220.14, evm.TU.supercontig_80.107, evm.TU.supercontig_9.17,
evm.TU.supercontig_129.32, evm.TU.supercontig_106.61, evm.TU.supercontig_538.1, evm.TU.supercontig_157.50, gevm.TU.contig_29023.2, evm.TU.supercontig_48.134, evm.TU.supercontig_7.111, evm.TU.supercontig_37.144, evm.TU.supercontig_110.30, evm.TU.supercontig_7.185, evm.TU.supercontig_39.72, evm.TU.supercontig_6.389, evm.TU.supercontig_19.272, evm.TU.supercontig_228.24, evm.TU.supercontig_112.94, evm.TU.supercontig_8.146, evm.TU.supercontig_56.62, evm.TU.supercontig_19.167, evm.TU.supercontig_205.8, evm.TU.supercontig_114.24, evm.TU.supercontig_53.27, evm.TU.supercontig_92.70, evm.TU.supercontig_70.108, evm.TU.supercontig_48.155, evm.TU.supercontig_1383.1,
evm.TU.supercontig_30.65, evm.TU.supercontig_1565.1, evm.TU.supercontig_7.183, evm.TU.supercontig_8.185, evm.TU.supercontig_258.2, evm.TU.supercontig_1117.1, evm.TU.supercontig_37.117, evm.TU.supercontig_52.105, evm.TU.supercontig_95.77, evm.TU.supercontig_122.6, evm.TU.supercontig_113.35, evm.TU.supercontig_18.8, evm.TU.supercontig_19.152, evm.TU.supercontig_44.18, evm.TU.supercontig_108.2, evm.TU.supercontig_160.5, evm.TU.supercontig_309.3, evm.TU.supercontig_42.67, evm.TU.supercontig_10.61, evm.TU.supercontig_62.154, evm.TU.supercontig_5.40, evm.TU.supercontig_5.102, evm.TU.supercontig_5.112, evm.TU.supercontig_11.62, evm.TU.supercontig_146.6,
evm.TU.supercontig_2.28, evm.TU.supercontig_6.307

Regulon: evm.TU.supercontig_3.43 targets
